Pyrimidine catabolism in Terracidiphilus gabretensis S55
Subsystem of EMBL GEMs Terracidiphilus gabretensis S55, a genome-scale metabolic model of Terracidiphilus gabretensis S55. It holds 3 reactions and 2 genes.
The model file names no subsystems; reactions are grouped by the subsystem or pathway that their identifiers have in BiGG, VMH, KEGG or MetaCyc, so a group may be only a fragment of its pathway.

reaction | equation | compartment | EC | gene rule | PMID
DHPM1: Dihydropyrimidinase (5,6-dihydrouracil) | 5,6-dihydrouracil + H2O => H+ + N-Carbamoyl-beta-alanine | cytosol | 3.5.2.2 | - | -
UPPN: B-ureidopropionase | 2 H+ + H2O + N-Carbamoyl-beta-alanine => Beta-Alanine + CO2 + Ammonium | cytosol | 3.5.1.6 | WP_058189185.1 | -
DURAD: Dihydrouracil dehydrogenase (NADP) | 5,6-dihydrouracil + NADP+ <=> H+ + NADPH + Uracil | cytosol | 1.3.1.2 | WP_058189120.1 | -